1D-myo-inositol hexakisphosphate biosynthesis V (from Ins(1,3,4)P3)

Organism: Zea mays Oh7B
Source: MaizeGDB_E2P2_Oh7B E2P2 pathway table (computationally predicted pathway/genome database)

Steps:
1. D-myo-inositol (1,3,4)-trisphosphate + ATP => H+ + D-myo-inositol (1,3,4,6)-tetrakisphosphate + ADP (EC 2.7.1.159; 2.7.1.133-RXN)
   no enzyme is linked to this step in the database
2. D-myo-inositol (1,3,4,6)-tetrakisphosphate + ATP => H+ + D-myo-inositol 1,3,4,5,6-pentakisphosphate + ADP (EC 2.7.1.140; 2.7.1.140-RXN)
   enzyme: inositol-tetrakisphosphate 5-kinase, encoded by Zm00038ab247270, Zm00038ab373260
3. D-myo-inositol (1,3,4)-trisphosphate + ATP => H+ + D-myo-inositol (1,3,4,5)-tetrakisphosphate + ADP (EC 2.7.1.159; 2.7.1.139-RXN)
   enzyme: inositol-1,3,4-trisphosphate 5/6-kinase, encoded by Zm00038ab025460, Zm00038ab026430, Zm00038ab057450, Zm00038ab098400, Zm00038ab099540, Zm00038ab099550, Zm00038ab142340, Zm00038ab219440, Zm00038ab238760, Zm00038ab245800, Zm00038ab284050, Zm00038ab312410, Zm00038ab326200, Zm00038ab392280, Zm00038ab416070
4. D-myo-inositol (1,3,4,5)-tetrakisphosphate + ATP => H+ + D-myo-inositol 1,3,4,5,6-pentakisphosphate + ADP (EC 2.7.1.151; RXN-7184)
   enzyme: inositol-polyphosphate multikinase, encoded by Zm00038ab247270, Zm00038ab373260
5. ATP + D-myo-inositol 1,3,4,5,6-pentakisphosphate => ADP + phytate + H+ (EC 2.7.1.158; RXN-7163)
   enzyme: inositol-pentakisphosphate 2-kinase, encoded by Zm00038ab069270, Zm00038ab445310
   follows step 2

Genes (19): Zm00038ab247270, Zm00038ab373260, Zm00038ab025460, Zm00038ab026430, Zm00038ab057450, Zm00038ab098400, Zm00038ab099540, Zm00038ab099550, Zm00038ab142340, Zm00038ab219440, Zm00038ab238760, Zm00038ab245800, Zm00038ab284050, Zm00038ab312410, Zm00038ab326200, Zm00038ab392280, Zm00038ab416070, Zm00038ab069270, Zm00038ab445310

Identifier: PWY-6554
Synonyms: phytate biosynthesis
Pathway class: Phytate Biosynthesis
Linked pathways: phytate -> inositol diphosphates biosynthesis
Evidence in the reference record: computational

Summary (from the reference record of this pathway):
Summary from MetaCyc: General Background 1D-myo-inositol 1,2,3,4,5,6-hexakisphosphate (phytate, phytic acid) is one of the most prevalent forms of phosphorylated inositols in the eukaryotic cell, with a total concentration of 15-100 μM [PMID 3426614, 1684044, 8435066]. It's cellular distribution is not completely known - some of it is soluble, some is "wall-papered" around membranes, while some is bound to proteins [PMID 9838040]. In plant seeds, large amount of phytate are complexed with cations and deposited as globular inclusions in membrane-bound storage bodies [PMID 15700415]. The compound has been proposed to have a number of signaling roles, including regulation of insulin exocytosis [PMID 9114007], regulation of nuclear mRNA export [PMID 10390371, 10683435], binding of the clathrin assembly proteins AP2 and AP3 [PMID 1849645, 1371119], inhibition of clathrin cage assembly [PMID 7814377, 7829485], and inhibition of serine and threonine protein phosphatases that are thought to regulate L-type Ca2+ channels [PMID 9334307]. About This Pathway In plant cells phytate serves as a storage form of myo-inositol, phosphate and mineral nutrients for utilization during seed germination and seedling growth. It is deposited within single-membrane storage organelles referred to as protein bodies and is usually present as mixed complexes with different cations, including K+, Mg2+, Ca2+, Fe2+, and Zn2+, known as phytin [PMID 11590064, 8744268]. Although phytin only makes up about 1% of the seed weight, it may contain up to 80% of the total seed phosphorus [PMID 15700415]. Phytate is also present in other plant tissues and organs such as pollen, roots, tuber and turions in smaller quantities [PMID 14568069]. One phytate biosynthetic pathway found in plants proceeds from D-myo-inositol (1,4,5)-trisphosphate (produced by phospholipase C) as described in 1D-myo-inositol hexakisphosphate biosynthesis I (from Ins(1,4,5)P3) by a series of successive phosphorylations carried out by only two enzymes. A second, indirect pathway, has been suggested to occur via D-myo-inositol (1,3,4)-trisphosphate. The pathway is indirect because D-myo-inositol (1,3,4)-trisphosphate itself is produced from D-myo-inositol (1,4,5)-trisphosphate (see D-myo-inositol (1,3,4)-trisphosphate biosynthesis). However, once formed, D-myo-inositol (1,3,4)-trisphosphate can be phosphorylated by inositol-tetrakisphosphate 1-kinase [multifunctional] (AT5G16760.1), an enzyme that does not recognize D-myo-inositol (1,4,5)-trisphosphate as substrate [PMID 14568069]. The products of AT5G16760.1 are then phosphorylated further by the same enzymes used in 1D-myo-inositol hexakisphosphate biosynthesis I (from Ins(1,4,5)P3).
